# eno1
Organism: Xenopus tropicalis

Ligands in cell-cell communication lists:
1. apob: listed by ConnectomeDB2025; inferred from the human pair; PMID 29997113
2. plg: listed by ConnectomeDB2025; inferred from the human pair; PMID 19182206